One subsystem of EMBL GEMs Saprospira grandis str Lewin, a genome-scale metabolic model of Saprospira grandis str Lewin: 3 reactions and 4 genes.
The model file names no subsystems; reactions are grouped by the subsystem or pathway that their identifiers have in BiGG, VMH, KEGG or MetaCyc, so a group may be only a fragment of its pathway.

1. Pyruvate carboxylase, EC 6.4.1.1
   ATP + Bicarbonate + Pyruvate => ADP + H+ + Oxaloacetate + Phosphate  (cytosol)
   Genes: WP_015693144.1

2. Pyruvate dehydrogenase (dihydrolipoamide dehydrogenase) reversible, EC 1.8.1.4
   NAD+ + Dihydrolipoamide => H+ + NADH + Lipoamide  (cytosol)
   Genes: WP_014373723.1 or WP_015694391.1

3. Oxoglutarate dehydrogenase (lipoamide), EC 1.2.4.2
   2-Oxoglutarate + H+ + Lipoamide <=> CO2 + S Succinyldihydrolipoamide  (cytosol)
   Genes: WP_015692224.1

Subsystem: TCA cycle